A KEGG organism pathway
Organism: Microbacterium galbinum (Prokaryotes > Bacteria > Actinomycetota > Microbacterium)
The steps and any description are KEGG's general ones. This genome's genes are matched to them by orthology.
Only part of this genome's gene assignments is listed here.

## Reactions
* L-Glutamate => gamma-L-Glutamyl-L-cysteine. ATP + L-Glutamate + L-Cysteine <=> ADP + Orthophosphate + gamma-L-Glutamyl-L-cysteine (R00894, EC 6.3.2.2). Catalysed by glutamate---cysteine ligase / carboxylate-amine ligase: KV396_13835.
* Glutathione => Glutathione disulfide. Hydrogen peroxide + 2 Glutathione <=> Glutathione disulfide + 2 H2O (R00274, EC 1.11.1.9). Catalysed by glutathione peroxidase: KV396_15875.
* Cys-Gly => Glycine + L-Cysteine. Cys-Gly + H2O <=> L-Cysteine + Glycine (R00899, EC 3.4.11.1, 3.4.11.2). Catalysed by leucyl aminopeptidase: KV396_15255; aminopeptidase N: pepN (KV396_14135).
* R-S-Cysteinylglycine => S-Substituted L-cysteine + Glycine. R-S-Cysteinylglycine + H2O <=> S-Substituted L-cysteine + Glycine (R04951, EC 3.4.11.1, 3.4.11.2). Catalysed by leucyl aminopeptidase: KV396_15255; aminopeptidase N: pepN.
* NADP+ => NADPH. Isocitrate + NADP+ <=> 2-Oxoglutarate + CO2 + NADPH + H+ (R00267, EC 1.1.1.42). Catalysed by isocitrate dehydrogenase: KV396_11085.
* NADP+ => NADPH. 6-Phospho-D-gluconate + NADP+ <=> D-Ribulose 5-phosphate + CO2 + NADPH + H+ (R01528, EC 1.1.1.44). Catalysed by 6-phosphogluconate dehydrogenase: gndA (KV396_01185).
* NADP+ => NADPH. beta-D-Glucose 6-phosphate + NADP+ <=> D-Glucono-1,5-lactone 6-phosphate + NADPH + H+ (R02736, EC 1.1.1.363, 1.1.1.49). Catalysed by glucose-6-phosphate 1-dehydrogenase: zwf (KV396_15805).

This pathway is Glutathione metabolism - Microbacterium galbinum.
KEGG pathway mgab00480
Class: Metabolism > Metabolism of other amino acids
